A KEGG organism pathway
Organism: Allochromatium vinosum (Prokaryotes > Bacteria > other Gammaproteobacteria > Allochromatium)
Projected from a reference pathway through KEGG orthologs, so not all of it need apply to this organism.

Reaction sequence 1
1) 3-Phospho-D-glycerate => 3-Phosphonooxypyruvate. 3-Phospho-D-glycerate + NAD+ <=> 3-Phosphonooxypyruvate + NADH + H+ (R01513, EC 1.1.1.95). Catalysed by D-3-phosphoglycerate dehydrogenase / 2-oxoglutarate reductase: Alvin_2085.
2) 3-Phosphonooxypyruvate => O-Phospho-L-serine. O-Phospho-L-serine + 2-Oxoglutarate <=> 3-Phosphonooxypyruvate + L-Glutamate (R04173, EC 2.6.1.52). Catalysed by phosphoserine aminotransferase: Alvin_1956, Alvin_1986.
3) O-Phospho-L-serine => L-Serine. O-Phospho-L-serine + H2O <=> L-Serine + Orthophosphate (R00582, EC 3.1.3.3). Catalysed by phosphoserine phosphatase: Alvin_2518.

Reaction sequence 2 (genes listed for only part of it)
1) Glycine => L-Serine. 5,10-Methylenetetrahydrofolate + Glycine + H2O <=> Tetrahydrofolate + L-Serine (R00945, EC 2.1.2.1). Catalysed by glycine hydroxymethyltransferase: Alvin_1774.
2) L-Serine => Hydroxypyruvate. L-Serine + Glyoxylate <=> Hydroxypyruvate + Glycine (R00588, EC 2.6.1.45). Catalysed by alanine-glyoxylate transaminase / serine-glyoxylate transaminase / serine-pyruvate transaminase: Alvin_0550.
3) Hydroxypyruvate => D-Glycerate. Reaction R01388. No gene is listed for this step.
4) D-Glycerate => 2-Phospho-D-glycerate. D-Glycerate + ATP <=> 2-Phospho-D-glycerate + ADP (R08572, EC 2.7.1.165). Catalysed by glycerate 2-kinase: Alvin_0475.
5) 2-Phospho-D-glycerate <=> Phosphoenolpyruvate. 2-Phospho-D-glycerate <=> Phosphoenolpyruvate + H2O (R00658, EC 4.2.1.11). Catalysed by enolase 1/2/3: Alvin_0391.
6) Phosphoenolpyruvate => Oxaloacetate. Orthophosphate + Oxaloacetate <=> H2O + Phosphoenolpyruvate + CO2 (R00345, EC 4.1.1.31). Catalysed by phosphoenolpyruvate carboxylase: Alvin_2986.
7) Oxaloacetate => (S)-Malate. Reaction R00342. No gene is listed for this step.
8) (S)-Malate => L-Malyl-CoA. Reaction R01256. No gene is listed for this step.
9) L-Malyl-CoA => Glyoxylate. Reaction R00473. No gene is listed for this step.
10) Glyoxylate => Glycine. Reaction R00588 (Alvin_0550), as in step 2 of reaction sequence 2.

Reaction sequence 3 (genes listed for only part of it)
1) Formaldehyde => Glycerone. Reaction R01440. No gene is listed for this step.
2) Glycerone => Glycerone phosphate. Reaction R01011. No gene is listed for this step.
3) Glycerone phosphate <=> D-Fructose 1,6-bisphosphate. D-Fructose 1,6-bisphosphate <=> Glycerone phosphate + D-Glyceraldehyde 3-phosphate (R01068, EC 4.1.2.13). Catalysed by fructose-bisphosphate aldolase, class II: Alvin_0312.
4) D-Fructose 1,6-bisphosphate => D-Fructose 6-phosphate. D-Fructose 1,6-bisphosphate + H2O <=> D-Fructose 6-phosphate + Orthophosphate (R00762, EC 3.1.3.11). Catalysed by fructose-1,6-bisphosphatase I: Alvin_0677.

Further reactions
* Acetate <=> Acetyl phosphate. ATP + Acetate <=> ADP + Acetyl phosphate (R00315, EC 2.7.2.1). Catalysed by acetate kinase: Alvin_0610.
* Acetyl phosphate <=> Acetyl-CoA. Acetyl-CoA + Orthophosphate <=> CoA + Acetyl phosphate (R00230, EC 2.3.1.8). Catalysed by phosphate acetyltransferase: Alvin_0609.
* Acetate <=> Acetyl-CoA. ATP + Acetate + CoA <=> AMP + Diphosphate + Acetyl-CoA (R00235, EC 6.2.1.1). Catalysed by acetyl-CoA synthetase: Alvin_0165.
* D-Fructose 6-phosphate => D-Fructose 1,6-bisphosphate. ATP + D-Fructose 6-phosphate <=> ADP + D-Fructose 1,6-bisphosphate (R00756, EC 2.7.1.11). Catalysed by ATP-dependent phosphofructokinase / diphosphate-dependent phosphofructokinase: Alvin_2908.
* L-Serine => 5,10-Methylenetetrahydromethanopterin. L-Serine + 5,6,7,8-Tetrahydromethanopterin <=> 5,10-Methylenetetrahydromethanopterin + Glycine + H2O (R09099, EC 2.1.2.1). Catalysed by glycine hydroxymethyltransferase: Alvin_1774.
* 2-Phospho-D-glycerate <=> 3-Phospho-D-glycerate (R01518, EC 5.4.2.12). Catalysed by 2,3-bisphosphoglycerate-independent phosphoglycerate mutase: Alvin_1552.
* Formate => CO2. Formate + NAD+ <=> H+ + CO2 + NADH (R00519, EC 1.17.1.9). Catalysed by formate dehydrogenase major subunit: Alvin_2451, Alvin_2452; formate dehydrogenase iron-sulfur subunit: Alvin_2453; formate dehydrogenase subunit gamma: Alvin_2454.
* Pyruvate => Phosphoenolpyruvate. ATP + Pyruvate + H2O <=> AMP + Phosphoenolpyruvate + Orthophosphate (R00199, EC 2.7.9.2). Catalysed by pyruvate, water dikinase: Alvin_0839.

Name of this pathway: Methane metabolism - Allochromatium vinosum
KEGG pathway alv00680
Class: Metabolism > Energy metabolism

Modules complete in this genome
* Serine biosynthesis, glycerate-3P => serine (M00020)
